Organism: Rufibacter radiotolerans. Proteins placed by automatic annotation (unreviewed entries).

Sub-pathway: IMP from hypoxanthine
Step 1 of 1: hypoxanthine phosphoribosyltransferase (EC 2.4.2.8). Genes: TH63_02870 (A0A0H4VLM4)
  GMP + diphosphate = guanine + 5-phospho-alpha-D-ribose 1-diphosphate [RHEA:25424]
  IMP + diphosphate = hypoxanthine + 5-phospho-alpha-D-ribose 1-diphosphate [RHEA:17973]

Pathway: IMP biosynthesis via salvage pathway (purine metabolism) in Rufibacter radiotolerans.
